Organism: Mola mola. Proteins placed by automatic annotation (unreviewed entries).

Member: deoxyhypusine monooxygenase (EC 1.14.99.29). Genes: DOHH (A0A3Q3W9J3)
  [eIF5A protein]-deoxyhypusine + AH2 + O2 = [eIF5A protein]-hypusine + A + H2O [RHEA:14101]

Pathway: eIF5A hypusination (protein modification) in Mola mola.
